Organism: Shewanella livingstonensis. Proteins placed by automatic annotation (unreviewed entries).

Sub-pathway: agmatine from L-arginine
Step 1 of 1: arginine decarboxylase (EC 4.1.1.19). Genes: speA (EGC82_13260, A0A3G8LVH4)
  L-arginine + H(+) = agmatine + CO2 [RHEA:17641]

Pathway: agmatine biosynthesis (amine and polyamine biosynthesis) in Shewanella livingstonensis.
